Pathway: Ascorbate and aldarate metabolism - Thermotoga maritima MSB8
KEGG pathway tmm00053
Organism: Thermotoga maritima MSB8 (Prokaryotes > Bacteria > Thermotogota > Thermotoga)
Derived from the reference map by orthology, which does not show that the pathway is active here.
Class: Metabolism > Carbohydrate metabolism

Reactions:
* beta-D-Glucuronoside => D-Glucuronate. H2O + beta-D-Glucuronoside <=> D-Glucuronate + Alcohol (R01478, EC 3.2.1.31). Catalysed by beta-glucuronidase: Tmari_1066.
* L-Ribulose 5-phosphate <=> D-Xylulose 5-phosphate (R05850, EC 5.1.3.4). Catalysed by L-ribulose-5-phosphate 4-epimerase: Tmari_0281.
